One subsystem of EMBL GEMs Streptomyces caatingaensis CMAA 1322, a genome-scale metabolic model of Streptomyces caatingaensis CMAA 1322: 5 reactions and 4 genes.
The model file names no subsystems; reactions are grouped by the subsystem or pathway that their identifiers have in BiGG, VMH, KEGG or MetaCyc, so a group may be only a fragment of its pathway.

1. FMNH2 dependent monooxygenase
   Reduced FMN + O2 + Taurine => Aminoacetaldehyde + FMN + H+ + H2O + Sulfite  (cytosol)
   Genes: WP_078871573.1

2. Aminoacetaldehyde oxidation
   Aminoacetaldehyde + H2O + NAD+ => Glycine + 2 H+ + NADH  (cytosol)
   Genes: WP_049718489.1

3. Sulfite reductase (NADPH2), EC 1.8.1.2
   5 H+ + 3 NADPH + Sulfite => 3 H2O + Hydrogen sulfide + 3 NADP+  (cytosol)

4. MSHAMID
   H2O + Bimane conjugated mycothiol (mtb) => 1D-myo-inositol 2-deoxy-D-glucopyranoside + Acetyl-cystine-bimane  (cytosol)
   Genes: WP_049716680.1

5. Mycothiol synthase
   Acetyl-CoA + Cys-1D-myo-inositol 2-deoxy-D-glucopyranoside => CoA + Mycothiol (reduced)  (cytosol)
   Genes: WP_049716437.1

Genes: WP_049718489.1, WP_078871573.1, WP_049716680.1, WP_049716437.1

Subsystem: Sulfur metabolism